# Fatty acid degradation - Lonsdalea populi
KEGG pathway lpop00071
Organism: Lonsdalea populi (Prokaryotes > Bacteria > Enterobacteria > Lonsdalea)
Derived from the reference map by orthology, which does not show that the pathway is active here.
Class: Metabolism > Lipid metabolism

Reactions:
- Palmitoyl-CoA => trans-Hexadec-2-enoyl-CoA. Palmitoyl-CoA + FAD <=> trans-Hexadec-2-enoyl-CoA + FADH2 (R01279, EC 1.3.8.7). Catalysed by acyl-CoA dehydrogenase: I6N93_03500, I6N93_03645, I6N93_03665.
- Tetradecanoyl-CoA => trans-Tetradec-2-enoyl-CoA. Tetradecanoyl-CoA + FAD <=> trans-Tetradec-2-enoyl-CoA + FADH2 (R03990, EC 1.3.8.7). Catalysed by acyl-CoA dehydrogenase: I6N93_03500, I6N93_03645, I6N93_03665.
- Lauroyl-CoA => 2-trans-Dodecenoyl-CoA. Lauroyl-CoA + FAD <=> 2-trans-Dodecenoyl-CoA + FADH2 (R03857, EC 1.3.8.7). Catalysed by acyl-CoA dehydrogenase: I6N93_03500, I6N93_03645, I6N93_03665.
- Decanoyl-CoA => trans-Dec-2-enoyl-CoA. Decanoyl-CoA + FAD <=> trans-Dec-2-enoyl-CoA + FADH2 (R04754, EC 1.3.8.7). Catalysed by acyl-CoA dehydrogenase: I6N93_03500, I6N93_03645, I6N93_03665.
- Octanoyl-CoA => trans-Oct-2-enoyl-CoA. Octanoyl-CoA + FAD <=> trans-Oct-2-enoyl-CoA + FADH2 (R03777, EC 1.3.8.7). Catalysed by acyl-CoA dehydrogenase: I6N93_03500, I6N93_03645, I6N93_03665.
- Hexanoyl-CoA => trans-Hex-2-enoyl-CoA. Hexanoyl-CoA + FAD <=> trans-Hex-2-enoyl-CoA + FADH2 (R04751, EC 1.3.8.7). Catalysed by acyl-CoA dehydrogenase: I6N93_03500, I6N93_03645, I6N93_03665.
- Butanoyl-CoA => Crotonoyl-CoA. Butanoyl-CoA + FAD <=> FADH2 + Crotonoyl-CoA (R01175, EC 1.3.8.7). Catalysed by acyl-CoA dehydrogenase: I6N93_03500, I6N93_03645, I6N93_03665.
- Hexadecanoic acid <=> Palmitoyl-CoA. ATP + Hexadecanoic acid + CoA <=> AMP + Palmitoyl-CoA + Diphosphate (R01280, EC 6.2.1.3). Catalysed by long-chain-fatty-acid---CoA ligase: I6N93_03540, fadD (I6N93_08360).
- Acyl-carrier protein + Long-chain fatty acid <=> Long-chain acyl-[acyl-carrier protein]. ATP + Long-chain fatty acid + Acyl-carrier protein <=> AMP + Diphosphate + Long-chain acyl-[acyl-carrier protein] (R01406, EC 6.2.1.20). Catalysed by acyl-[acyl-carrier-protein]-phospholipid O-acyltransferase / long-chain-fatty-acid--[acyl-carrier-protein] ligase: aas (I6N93_02715).
- Primary alcohol <=> Aldehyde. Primary alcohol + NAD+ <=> Aldehyde + NADH + H+ (R00623, EC 1.1.1.1). Catalysed by S-(hydroxymethyl)glutathione dehydrogenase / alcohol dehydrogenase: I6N93_09440; acetaldehyde dehydrogenase / alcohol dehydrogenase: adhE (I6N93_08170); alcohol dehydrogenase, propanol-preferring: adhP (I6N93_08465); alcohol dehydrogenase: yiaY (I6N93_07475).

Modules complete in this genome:
- beta-Oxidation, acyl-CoA synthesis (M00086)
